EMBL GEMs Bacillus marisflavi JCM 11544: TCA cycle
Organism: Bacillus marisflavi JCM 11544
3 reactions and 8 genes.
The model file names no subsystems; reactions are grouped by the subsystem or pathway that their identifiers have in BiGG, VMH, KEGG or MetaCyc, so a group may be only a fragment of its pathway.

reaction | equation | compartment | EC | gene rule | PMID
2-oxoglutarate synthase (rev) | 2-Oxoglutarate + CoA + H+ + Oxidized ferredoxin -> CO2 + Succinyl-CoA + Reduced ferredoxin | cytosol | 1.2.7.3 | WP_053427234.1 and WP_053427807.1 | -
Pyruvate carboxylase | ATP + Bicarbonate + Pyruvate -> ADP + H+ + Oxaloacetate + Phosphate | cytosol | 6.4.1.1 | WP_053427385.1 or WP_053427411.1 or WP_053427817.1 | -
Pyruvate dehydrogenase (dihydrolipoamide dehydrogenase) reversible | NAD+ + Dihydrolipoamide -> H+ + NADH + Lipoamide | cytosol | 1.8.1.4 | WP_048004197.1 or WP_053426278.1 or WP_053427960.1 | -

Genes: WP_053427234.1, WP_053427807.1, WP_053427385.1, WP_053427411.1, WP_053427817.1, WP_048004197.1, WP_053426278.1, WP_053427960.1